# Sphingolipid metabolism - Chitinophaga sancti
KEGG pathway csac00600
Organism: Chitinophaga sancti (Prokaryotes > Bacteria > Bacteroidota > Chitinophaga)
The steps and any description are KEGG's general ones. This genome's genes are matched to them by orthology.
Class: Metabolism > Lipid metabolism

[Reactions]
* Palmitoyl-CoA => 3-Dehydrosphinganine. Palmitoyl-CoA + L-Serine <=> 3-Dehydrosphinganine + CoA + CO2 (R01281, EC 2.3.1.50). Catalysed by serine palmitoyltransferase: SIO70_12940.
* 3-Dehydrosphinganine => Oxidized ceramide. 3-Dehydrosphinganine + Acyl-CoA <=> Oxidized ceramide + CoA (R13552, EC 2.3.1.-). Catalysed by bacterial ceramide synthase: SIO70_12945.
* Oxidized ceramide <=> Dihydroceramide (R13564, EC 1.-.-.-). Catalysed by ceramide reductase: SIO70_12950.
* Digalactosylceramide => Galactosylceramide. Digalactosylceramide + H2O <=> Galactosylceramide + D-Galactose (R04019, EC 3.2.1.22). Catalysed by alpha-galactosidase: SIO70_20470, SIO70_26190.
* Glucosylceramide => N-Acylsphingosine. Glucosylceramide + H2O <=> D-Glucose + N-Acylsphingosine (R01498, EC 3.2.1.45). Catalysed by glucosylceramidase: SIO70_19960, SIO70_30090, SIO70_30095.
* Lactosylceramide => Glucosylceramide. Lactosylceramide + H2O <=> Glucosylceramide + D-Galactose (R03355, EC 3.2.1.23). Catalysed by beta-galactosidase: SIO70_01760, SIO70_06905, SIO70_11890, galA (SIO70_22860), galA (SIO70_28200).
* Gangliotriaosylceramide-II3 sulfate => Lactosylceramide sulfate. Gangliotriaosylceramide-II3 sulfate + H2O <=> Lactosylceramide sulfate + N-Acetyl-D-galactosamine (R12963, EC 3.2.1.52). Catalysed by hexosaminidase: SIO70_08705, SIO70_09840, SIO70_10965, SIO70_24480, SIO70_29880.
* Globoside => alpha-D-Galactosyl-(1->4)-beta-D-galactosyl-(1->4)-beta-D-glucosyl-(1<->1)-ceramide. alpha-D-Galactosyl-(1->4)-beta-D-galactosyl-(1->4)-beta-D-glucosyl-(1<->1)-ceramide + N-Acetyl-D-galactosamine <=> Globoside + H2O (R04184, EC 3.2.1.52). Catalysed by hexosaminidase: SIO70_08705, SIO70_09840, SIO70_10965, SIO70_24480, SIO70_29880.
* alpha-D-Galactosyl-(1->4)-beta-D-galactosyl-(1->4)-beta-D-glucosyl-(1<->1)-ceramide => Lactosylceramide. alpha-D-Galactosyl-(1->4)-beta-D-galactosyl-(1->4)-beta-D-glucosyl-(1<->1)-ceramide + H2O <=> D-Galactose + Lactosylceramide (R03618, EC 3.2.1.22). Catalysed by alpha-galactosidase: SIO70_20470, SIO70_26190.
* N-Acetyl-D-galactosaminyl-(N-acetylneuraminyl)-D-galactosyl-D-glucosylceramide => GM3. N-Acetyl-D-galactosaminyl-(N-acetylneuraminyl)-D-galactosyl-D-glucosylceramide + H2O <=> GM3 + N-Acetyl-D-galactosamine (R04586, EC 3.2.1.52). Catalysed by hexosaminidase: SIO70_08705, SIO70_09840, SIO70_10965, SIO70_24480, SIO70_29880.
* GA2 => Lactosylceramide. GA2 + H2O <=> Lactosylceramide + N-Acetyl-D-galactosamine (R03492, EC 3.2.1.52). Catalysed by hexosaminidase: SIO70_08705, SIO70_09840, SIO70_10965, SIO70_24480, SIO70_29880.
* D-Glucosylsphingosine => Sphingosine. D-Glucosylsphingosine + H2O <=> D-Glucose + Sphingosine (R13178, EC 3.2.1.45). Catalysed by glucosylceramidase: SIO70_19960, SIO70_30090, SIO70_30095.
